Type IV secretion system in Verrucomicrobia bacterium IMCC26134

Genome GCA_000972765.1 (Verrucomicrobiota); 1 of 18 orthologous groups present.

- TraF, Type IV secretion/DNA transfer system protease TraF (COG4959): IMCC26134_03355 (AKC83883.1, 434 aa)
Not found in this genome: VirB1 (COG6031), VirB2 (COG3838), VirB3 (COG3702), VirB4 (COG3451), VirB5 (COG6032), VirB6 (COG3704), VirB7 (COG6033), VirB8 (COG3736), VirB9 (COG3504), VirB10 (COG2948), VirB11 (COG0630), VirD2 (COG3843), VirD4 (COG3505), VirJ (COG3946), TrbD (COG5268), TrbF (COG3701), TrbL (COG3846)
